Organism: Marchantia polymorpha
Source: MapMan bin assignment (MapMan store resource 538)

Genes assigned to this bin (11):
mapoly0001s0138, mapoly0002s0200, mapoly0004s0029, mapoly0008s0036, mapoly0036s0132, mapoly0064s0045, mapoly0065s0003, mapoly0092s0051, mapoly0115s0019, mapoly0117s0025, mapoly3064s0001

MapMan bin: Protein homeostasis > ubiquitin-proteasome system > ubiquitin-fold protein conjugation > ubiquitin conjugation (ubiquitylation) > ubiquitin-ligase E3 activities > U-Box E3 ligase activities > group-II ligase
Identifier: 19.2.2.1.4.2.1
Parent bin: Protein homeostasis > ubiquitin-proteasome system > ubiquitin-fold protein conjugation > ubiquitin conjugation (ubiquitylation) > ubiquitin-ligase E3 activities > U-Box E3 ligase activities
